One subsystem of EMBL GEMs Cyclobacterium qasimii M12 11B, a genome-scale metabolic model of Cyclobacterium qasimii M12 11B: 8 reactions and 8 genes.
The model file names no subsystems; reactions are grouped by the subsystem or pathway that their identifiers have in BiGG, VMH, KEGG or MetaCyc, so a group may be only a fragment of its pathway.

reaction | equation | compartment | EC | gene rule | PMID
Malate dehydrogenase | L-Malate + NAD+ <=> H+ + NADH + Oxaloacetate | cytosol | 1.1.1.37 | WP_020888317.1 or WP_020889164.1 | -
Citrate synthase | Acetyl-CoA + H2O + Oxaloacetate => Citrate + CoA + H+ | cytosol | 2.3.3.3 | WP_020891317.1 | -
Aconitase | Citrate <=> Isocitrate | cytosol | 4.2.1.3 | WP_020891423.1 | -
Aconitase (half-reaction B, Isocitrate hydro-lyase) | Cis-Aconitate + H2O <=> Isocitrate | cytosol | 4.2.1.3 | WP_020891423.1 | -
Isocitrate dehydrogenase (NADP) | Isocitrate + NADP+ <=> 2-Oxoglutarate + CO2 + NADPH | cytosol | 1.1.1.42 | WP_020893500.1 | -
2 oxoglutarate decarboxylase | 2-Oxoglutarate + H+ => CO2 + Succinic semialdehyde | cytosol | 4.1.1.71 | WP_020893273.1 | -
Aconitase (half-reaction A, Citrate hydro-lyase) | Citrate <=> Cis-Aconitate + H2O | cytosol | 4.2.1.3 | WP_020891423.1 | -
Succinyl-CoA synthetase (ADP-forming) | ATP + CoA + Succinate <=> ADP + Phosphate + Succinyl-CoA | cytosol | 6.2.1.5 | WP_020892294.1 and WP_020892364.1 | -

Genes: WP_020891423.1, WP_020891317.1, WP_020893500.1, WP_020888317.1, WP_020889164.1, WP_020893273.1, WP_020892294.1, WP_020892364.1

Subsystem: Citric Acid Cycle